MapMan bin: Carbohydrate metabolism > starch metabolism > degradation > dephosphorylation > phosphoglucan phosphatase (SEX4)
Species: Citrus clementina
Database: MapMan bin assignment (PLAZA 5.0)
Identifier: 3.2.3.2.1
Parent bin: Carbohydrate metabolism > starch metabolism > degradation > dephosphorylation

Genes assigned to this bin (1):
- LOC18043211 (phosphoglucan phosphatase DSP4, amyloplastic)
